One subsystem of 9646 (GEMsforTrophicLevels), a genome-scale metabolic model of Ailuropoda melanoleuca: 8 reactions and 9 genes.

reaction | equation | compartment | EC | gene rule | PMID
HMR_3356 | (13Z)-eicosenoyl-CoA + O2 -> H2O2 + trans,cis-2,13-eicosadienoyl-CoA | peroxisome | 1.3.3.6 | ACOX1 or ACOX3 | -
HMR_3357 | H2O + trans,cis-2,13-eicosadienoyl-CoA -> 3(S)-hydroxy-13-cis-eicosenoyl-CoA | peroxisome | 4.2.1.17 | HADHA and ECI2 and EHHADH and ECI1 | -
HMR_3358 | 3(S)-hydroxy-13-cis-eicosenoyl-CoA + NAD+ -> 3-oxo-13-cis-eicosenoyl-CoA + H+ + NADH | peroxisome | 1.1.1.35, 1.1.1.211 | HSD17B4 and EHHADH and ACAA1 | -
HMR_3359 | 3-oxo-13-cis-eicosenoyl-CoA + CoA -> acetyl-CoA + cis-vaccenoyl-CoA | peroxisome | 2.3.1.16 | MYO5B and ACAA1 | -
HMR_3360 | cis-vaccenoyl-CoA + O2 -> H2O2 + trans,cis-octadeca-2,11-dienoyl-CoA | peroxisome | 1.3.3.6 | ACOX1 or ACOX3 | -
HMR_3361 | H2O + trans,cis-octadeca-2,11-dienoyl-CoA -> (S)-3-hydroxy-11-cis-octadecenoyl-CoA | peroxisome | 4.2.1.17 | HADHA and ECI2 and EHHADH and ECI1 | -
HMR_3362 | (S)-3-hydroxy-11-cis-octadecenoyl-CoA + NAD+ -> 3-oxo-11-cis-octadecenoyl-CoA + H+ + NADH | peroxisome | 1.1.1.35, 1.1.1.211 | HSD17B4 and EHHADH and ACAA1 | -
HMR_3363 | 3-oxo-11-cis-octadecenoyl-CoA + CoA -> acetyl-CoA + palmitoleoyl-CoA | peroxisome | 2.3.1.16 | MYO5B and ACAA1 | -

Genes: ACOX1, ACOX3, HADHA, ECI2, EHHADH, ECI1, HSD17B4, ACAA1, MYO5B

Subsystem: Beta oxidation of unsaturated fatty acids (n-7) (peroxisomal)